Organism: Crocosphaera subtropica ATCC 51142, genome GCF_000017845.1 (Cyanobacteriota); 3 of 5 orthologous groups of one pathway present.

- XapA, Purine nucleoside phosphorylase (COG0005; EC 2.4.2.1): CCE_RS05605 (WP_009544011.1, 291 aa)
- Apt, Adenine/guanine phosphoribosyltransferases (COG0503; EC 2.4.2.7): CCE_RS10875 (WP_009545002.1, 172 aa)
- Hpt1, Hypoxanthine phosphoribosyltransferase (COG2236; EC  2.4.2.8;EC 2.4.2.22): CCE_RS22010 (WP_009543277.1, 166 aa)
Not found in this genome: DeoD (COG0813), HptA (COG0634)

Pathway or system: Purine salvage.
